L-glutamate degradation via mesaconate pathway in Mesorhizobium loti

Class: Amino-acid degradation. Proteins placed by automatic annotation (unreviewed entries).

Sub-pathway: acetate and pyruvate from L-glutamate
Step 2 of 4: methylaspartate ammonia-lyase (EC 4.3.1.2). Genes: AU467_31345 (A0A101KNK5)
  (2S,3S)-3-methyl-L-aspartate = mesaconate + NH4(+) [RHEA:12829]
